1D-myo-inositol hexakisphosphate biosynthesis III (Spirodela polyrrhiza)

Organism: Brassica rapa ssp. Pekinensis
Source: ChinesecabbageCyc enzyme list, placed on PMN pathways by enzyme name (computationally predicted pathway/genome database)

Identifier: PWY-4661
Synonyms: lipid-independent phytic acid biosynthesis; lipid-independent InsP6 biosynthesis; lipid-independent phytate biosynthesis; hexakisphosphate biosynthesis (lipid-independent); phytate biosynthesis
Pathway class: Phytate Biosynthesis
Linked pathways: myo-inositol -> myo-inositol biosynthesis
Evidence in the reference record: computational

Summary (from the reference record of this pathway):
General Information: Phytate (phytic acid) is the most abundant myo-inositol phosphate (hexakisphosphate) in plant cells. Phytate serves as a storage form of myo-inositol, phosphate and mineral nutrients for utilization during seed germination and seedling growth. It is deposited within single-membrane storage organelles referred to as protein bodies and is usually present as mixed complexes with minerals (K+, Mg2+, Ca2+, Fe2+, Zn2+) known as phytin [PMID 11590064, 8744268]. Up to 80% of the total seed phosphorus is stored in phytin [PMID 15700415]. Although phytate is found in large quantities in seeds, it is also present in other plant tissues and organs such as pollen, roots, tuber and turions (for review see [PMID 14568069]). The potential of phytate to form very stable complexes with mineral and proteins confers upon this molecule its notorious antinutritional properties. Humans and monogastric animals lack the hydrolytic phytases in their digestive tract. Therefore, the high concentrations of phytate in food grains and its ability to chelate mineral cations compromise mineral absorption. Undigested phytate in animal waste also contributes to eutrophication and environmental phosphorus pollution [PMID 11590064, 11906835]. Currently, little is known of the biosynthesis of phytate. There appears to be several routes of synthesis: a lipid-dependent route which uses Ins(1,4,5)P3 produced from phosphatidylinositol 4,5-biphosphate hydrolysis by phospholipase C, and a lipid-independent route relying on the phosphorylation of myo-inositol or Ins(3)P. This Pathway in Plants: To date the biosynthesis of phytate following this pathway has only been fully reported in the aquatic monocotyledonous plant Spirodela polyrhiza [PMID 8660287] and differs from that reported in the slime mould Dictyostelium discoideum (which goes via Ins(3,4,5)P3 instead of Ins(3,4,6)P3 in this pathway). The sequence of conversions from Ins(3)P1 to phytate has been evidenced by feeding radiolabeled inositol phosphates to Spirodela polyrhiza. No enzymes are available for this organism. Several enzymes have been characterized in maize where this pathway is likely to occur [PMID 15237968, 12586875, 15918884]. Ins(3)P1 can be obtained from two different routes: the conversion of glucose-6-phosphate or myo-inositol. The first reaction is performed by an Ins(3)P1 synthase (MIPS) [PMID 15237968]. The second reaction is catalyzed by a myo-inositol kinase [PMID 15918884]. The enzymes allowing the conversion of Ins(3)P1 to phytate in this pathway have not been characterized in great detail as yet. However a myo-inositol polyphosphate kinase has been detected in maize which phosphorylates Ins(3,4,5,6)P4. Unfortunately, the exact nature of the kinase activity of this enzyme is not yet know as the reaction product have not been characterized [PMID 12586875].

Steps:
1. D-glucopyranose 6-phosphate => 1D-myo-inositol 3-monophosphate (EC 5.5.1.4; MYO-INOSITOL-1-PHOSPHATE-SYNTHASE-RXN)
   enzyme: inositol-3-phosphate synthase, encoded by BRAA04G017180.3.5C, BRAA10G027780.3.5C, BRAA09G056720.3.5C, BRAA01G000700.3.5C, BRAA02G003400.3.5C
2. myo-inositol + ATP => H+ + 1D-myo-inositol 3-monophosphate + ADP (EC 2.7.1.64; MYO-INOSITOL-1-KINASE-RXN)
   enzyme: myo-inositol 3-kinase, encoded by BRAA03G011650.3.5C, BRAA10G016770.3.5C
3. 1D-myo-inositol 3-monophosphate + ATP => H+ + D-myo-inositol (3,4)-bisphosphate + ADP (RXN-7202)
   no enzyme is linked to this step in the database
   follows step 1
4. D-myo-inositol (3,4)-bisphosphate + ATP => H+ + D-myo-inositol (3,4,6)-trisphosphate + ADP (RXN-7203)
   no enzyme is linked to this step in the database
5. D-myo-inositol (3,4,6)-trisphosphate + ATP => H+ + D-myo-inositol (3,4,5,6)-tetrakisphosphate + ADP (RXN-7204)
   no enzyme is linked to this step in the database
6. D-myo-inositol (3,4,5,6)-tetrakisphosphate + ATP => H+ + D-myo-inositol 1,3,4,5,6-pentakisphosphate + ADP (EC 2.7.1.134; 2.7.1.134-RXN)
   enzyme: inositol-tetrakisphosphate 1-kinase, encoded by BRAA03G007640.3.5C, BRAA03G043140.3.5C, BRAA03G059120.3.5C, BRAA10G023100.3.5C, BRAA01G004430.3.5C, BRAA08G016940.3.5C, BRAA08G016960.3.5C
7. ATP + D-myo-inositol 1,3,4,5,6-pentakisphosphate => ADP + phytate + H+ (EC 2.7.1.158; RXN-7163)
   enzyme: inositol-1,3,4,5,6-pentakisphosphate 2-kinase, encoded by BRAA09G020370.3.5C, BRAA08G027520.3.5C

Genes (16): BRAA04G017180.3.5C, BRAA10G027780.3.5C, BRAA09G056720.3.5C, BRAA01G000700.3.5C, BRAA02G003400.3.5C, BRAA03G011650.3.5C, BRAA10G016770.3.5C, BRAA03G007640.3.5C, BRAA03G043140.3.5C, BRAA03G059120.3.5C, BRAA10G023100.3.5C, BRAA01G004430.3.5C, BRAA08G016940.3.5C, BRAA08G016960.3.5C, BRAA09G020370.3.5C, BRAA08G027520.3.5C
